Organism: Palleronia caenipelagi. Proteins placed by automatic annotation (unreviewed entries).

Sub-pathway: D-ribose 5-phosphate from beta-D-ribopyranose
Step 2 of 2: ribokinase (EC 2.7.1.15). Genes: rbsK (FEV53_04175, A0A547Q8B6)
  D-ribose + ATP = D-ribose 5-phosphate + ADP + H(+) [RHEA:13697]

Pathway: D-ribose degradation (carbohydrate metabolism) in Palleronia caenipelagi.
